Glutamate biosynthesis V

Organism: Olea europaea var. sylvestris
Source: Plant Reactome R-OES-1119420; GO: L-glutamate biosynthetic process (GO:0097054)

Inferred computationally, by protein orthology, from the curated rice pathway; names of forms and residue numbers follow that pathway's proteins.

Parent pathway: Amino acid biosynthesis

Steps:

(1) L-glutamine+2-oxaloglutarate+ 2 reduced ferredoxins->2 L-glutamate+2 oxidized ferredoxins
2 a reduced ferredoxin + L-Gln + 2OG -> 2 L-Glu + 2 an oxidized ferredoxin
Compartment: plastid stroma
Catalysed by: OE9A068931, glutamate synthase (ferredoxin) activity (EC 1.4.7.1)
Where:
  L-Gln = L-glutamine zwitterion
  2OG = 2-oxoglutarate(2-)
  L-Glu = L-glutamate(1-)
Follows, from another pathway: Formation of L-Gln from L-Glu in cytosol (in Glutamine biosynthesis I)

Genes (1): OE9A068931